Amino acid metabolism > biosynthesis > aspartate family > aspartate-derived amino acids > methionine > salvage pathway
Oryza sativa ssp. indica, MapMan bin assignment (PLAZA 5.0)

Identifier: 4.1.2.2.6.4
Parent bin: Amino acid metabolism > biosynthesis > aspartate family > aspartate-derived amino acids > methionine
Child terms with annotated genes: Amino acid metabolism > biosynthesis > aspartate family > aspartate-derived amino acids > methionine > salvage pathway > methylthioadenosine nucleosidase (MTN) (1); Amino acid metabolism > biosynthesis > aspartate family > aspartate-derived amino acids > methionine > salvage pathway > methylthioribose kinase (MTK) (2); Amino acid metabolism > biosynthesis > aspartate family > aspartate-derived amino acids > methionine > salvage pathway > methylthioribose-1-phosphate isomerase (MTI) (1); Amino acid metabolism > biosynthesis > aspartate family > aspartate-derived amino acids > methionine > salvage pathway > trifunctional methylthioribulose-1-phosphate dehydratase/enolase/phosphatase (DEP) (1); Amino acid metabolism > biosynthesis > aspartate family > aspartate-derived amino acids > methionine > salvage pathway > acireductone dioxygenase (ARD) (4)

Amino acid metabolism > biosynthesis > aspartate family > aspartate-derived amino acids > methionine > salvage pathway > methylthioadenosine nucleosidase (MTN) (1):
- OsR498G0611500300.01

Amino acid metabolism > biosynthesis > aspartate family > aspartate-derived amino acids > methionine > salvage pathway > methylthioribose kinase (MTK) (2):
OsR498G0409461000.01 OsR498G0409461600.01

Amino acid metabolism > biosynthesis > aspartate family > aspartate-derived amino acids > methionine > salvage pathway > methylthioribose-1-phosphate isomerase (MTI) (1):
- OsR498G1119622100.01

Amino acid metabolism > biosynthesis > aspartate family > aspartate-derived amino acids > methionine > salvage pathway > trifunctional methylthioribulose-1-phosphate dehydratase/enolase/phosphatase (DEP) (1):
- OsR498G1120151800.01

Amino acid metabolism > biosynthesis > aspartate family > aspartate-derived amino acids > methionine > salvage pathway > acireductone dioxygenase (ARD) (4):
- OsR498G1018737000.01
- OsR498G0305270300.01
- OsR498G1018736600.01
- OsR498G0408213100.01
